S-adenosyl-L-methionine biosynthesis in Desulfobulbus oralis

Class: Amino-acid biosynthesis. Proteins placed by automatic annotation (unreviewed entries).

Sub-pathway: S-adenosyl-L-methionine from L-methionine
Step 1 of 1: methionine adenosyltransferase (EC 2.5.1.6). Genes: metK (CAY53_11040, A0A2L1GQK7)
  L-methionine + ATP + H2O = S-adenosyl-L-methionine + phosphate + diphosphate [RHEA:21080]
